UDP-N-acetyl-alpha-D-glucosamine biosynthesis in Ramazzottius varieornatus

Class: Nucleotide-sugar biosynthesis. Proteins placed by automatic annotation (unreviewed entries).

Sub-pathway: N-acetyl-alpha-D-glucosamine 1-phosphate from alpha-D-glucosamine 6-phosphate (route I)
Step 1 of 2: glucosamine-phosphate N-acetyltransferase (EC 2.3.1.4). Genes: RvY_07106-1 (RvY_07106, A0A1D1V0X5), RvY_08948-1 (RvY_08948, A0A1D1VD85)
  D-glucosamine 6-phosphate + acetyl-CoA = N-acetyl-D-glucosamine 6-phosphate + CoA + H(+) [RHEA:10292]
Step 2 of 2: phosphoacetylglucosamine mutase (EC 5.4.2.3). Genes: RvY_04382-1 (RvY_04382, A0A1D1UX65)
  N-acetyl-alpha-D-glucosamine 1-phosphate = N-acetyl-D-glucosamine 6-phosphate [RHEA:23804]

Sub-pathway: alpha-D-glucosamine 6-phosphate from D-fructose 6-phosphate
Step 1 of 1: glutamine--fructose-6-phosphate transaminase (isomerizing) (EC 2.6.1.16). Genes: RvY_00572-1 (RvY_00572, A0A1D1UD88)
  D-fructose 6-phosphate + L-glutamine = D-glucosamine 6-phosphate + L-glutamate [RHEA:13237]
